Organism: Halostagnicola larsenii XH-48, genome GCF_000517625.1 (Euryarchaeota); 10 of 16 orthologous groups of one pathway present.

- GltA, Citrate synthase (COG0372; EC 2.3.3.16): HALLA_RS11180 (WP_049953432.1, 382 aa)
- AcnA, Aconitase A (COG1048; EC 4.2.1.3): HALLA_RS10910 (WP_049953377.1, 656 aa)
- Icd, Isocitrate dehydrogenase (COG0538; EC 1.1.1.42): HALLA_RS01715 (WP_049951763.1, 423 aa)
- LeuB, Isocitrate dehydrogenase (COG0473; EC 1.1.1.42): HALLA_RS03405 (WP_049952069.1, 326 aa)
- SucD, Succinyl-CoA synthetase, alpha subunit (COG0074; EC 6.2.1.5): HALLA_RS08270 (WP_049952902.1, 290 aa)
- SucC, Succinyl-CoA synthetase, beta subunit (COG0045; EC 6.2.1.5): HALLA_RS08265 (WP_049954050.1, 383 aa)
- SdhA, Succinate dehydrogenase, flavoprotein subunit (COG1053; EC 1.3.5.1): HALLA_RS04185 (WP_049952216.1, 614 aa)
- SdhB/FrdB, Succinate dehydrogenase, Fe-S protein subunit (COG0479; EC 1.3.5.1): HALLA_RS04180 (WP_049952215.1, 292 aa)
- FumC, Fumarase hydratase, class II (COG0114; EC 4.2.1.2): HALLA_RS07060 (WP_049952696.1, 471 aa)
- Mdh, Malate dehydrogenase (COG0039; EC 1.1.1.37): HALLA_RS13870 (WP_049954139.1, 304 aa), HALLA_RS18455 (WP_049954977.1, 319 aa), HALLA_RS21530 (WP_242406256.1, 156 aa)
Not found in this genome: AcnB (COG1049), IcdM (COG2838), SucA (COG0567), TtdA (COG1951), FumA (COG1838), AllD (COG2055)

Pathway or system: TCA cycle.
